Glycerolipid metabolism - Tetragenococcus halophilus NBRC 12172
KEGG pathway thl00561
Organism: Tetragenococcus halophilus NBRC 12172 (Prokaryotes > Bacteria > Bacilli > Tetragenococcus)
Projected from a reference pathway through KEGG orthologs, so not all of it need apply to this organism.
Class: Metabolism > Lipid metabolism

[Reactions]
  1-Acyl-sn-glycerol 3-phosphate => Phosphatidate. Phosphatidate + CoA <=> 1-Acyl-sn-glycerol 3-phosphate + Acyl-CoA (R02241, EC 2.3.1.51). Catalysed by 1-acyl-sn-glycerol-3-phosphate acyltransferase: plsC (TEH_06710).
  Glycerol => sn-Glycerol 3-phosphate. ATP + Glycerol <=> ADP + sn-Glycerol 3-phosphate (R00847, EC 2.7.1.30). Catalysed by glycerol kinase: glpK (TEH_16540).
  Acyl phosphate + sn-Glycerol 3-phosphate => 1-Acyl-sn-glycerol 3-phosphate. Acyl phosphate + sn-Glycerol 3-phosphate <=> 1-Acyl-sn-glycerol 3-phosphate + Orthophosphate (R12241, EC 2.3.1.275). Catalysed by acyl phosphate:glycerol-3-phosphate acyltransferase: plsY (TEH_15620).
  1,2-Diacyl-sn-glycerol => Phosphatidate. ATP + 1,2-Diacyl-sn-glycerol <=> ADP + Phosphatidate (R02240, EC 2.7.1.107). Catalysed by diacylglycerol kinase (ATP): dgkB (TEH_14630).
  Diglucosyldiacylglycerol => Glycerophosphoglycoglycerolipid. Phosphatidylglycerol + Diglucosyldiacylglycerol <=> 1,2-Diacyl-sn-glycerol + Glycerophosphoglycoglycerolipid (R05081, EC 2.7.8.20). Catalysed by lipoteichoic acid synthase: ltaS (TEH_08150).
  Digalactosyl-diacylglycerol => 1,2-Diacyl-3-beta-D-galactosyl-sn-glycerol. Digalactosyl-diacylglycerol + H2O <=> 1,2-Diacyl-3-beta-D-galactosyl-sn-glycerol + D-Galactose (R04470, EC 3.2.1.22). Catalysed by alpha-galactosidase: aga (TEH_19780).
  1,2-Diacyl-sn-glycerol => 1,2-Diacyl-3-alpha-D-glucosyl-sn-glycerol. UDP-glucose + 1,2-Diacyl-sn-glycerol <=> UDP + 1,2-Diacyl-3-alpha-D-glucosyl-sn-glycerol (R10850, EC 2.4.1.337). Catalysed by 1,2-diacylglycerol 3-alpha-glucosyltransferase: mgs (TEH_19450).
  1,2-Diacyl-3-alpha-D-glucosyl-sn-glycerol => alpha-Kojibiosyldiacylglycerol. UDP-glucose + 1,2-Diacyl-3-alpha-D-glucosyl-sn-glycerol <=> UDP + alpha-Kojibiosyldiacylglycerol (R05164, EC 2.4.1.208). Catalysed by 1,2-diacylglycerol-3-alpha-glucose alpha-1,2-glucosyltransferase: dgs (TEH_19460).
  alpha-Kojibiosyldiacylglycerol => Glycerophosphoglycoglycerolipid. Phosphatidylglycerol + alpha-Kojibiosyldiacylglycerol <=> 1,2-Diacyl-sn-glycerol + Glycerophosphoglycoglycerolipid (R10849, EC 2.7.8.20). Catalysed by lipoteichoic acid synthase: ltaS.
  Glycerol <=> Glycerone. Glycerol + NAD+ <=> Glycerone + NADH + H+ (R01034, EC 1.1.1.6). Catalysed by glycerol dehydrogenase: gldA (TEH_04840).
  Glycerone => Glycerone phosphate. Phosphoenolpyruvate + Glycerone <=> Pyruvate + Glycerone phosphate (R01012, EC 2.7.1.121). Catalysed by phosphoenolpyruvate---glycerone phosphotransferase subunit DhaK: dhaK (TEH_04860), dhaK (TEH_02720); phosphoenolpyruvate---glycerone phosphotransferase subunit DhaL: dhaL (TEH_02730), dhaL (TEH_04870); phosphoenolpyruvate---glycerone phosphotransferase subunit DhaM: TEH_02710, TEH_04850.
  D-Glyceraldehyde <=> D-Glycerate. D-Glyceraldehyde + NAD+ + H2O <=> D-Glycerate + NADH + H+ (R01752, EC 1.2.1.3). Catalysed by aldehyde dehydrogenase (NAD+): TEH_14240.
  D-Glycerate => 2-Phospho-D-glycerate. D-Glycerate + ATP <=> 2-Phospho-D-glycerate + ADP (R08572, EC 2.7.1.165). Catalysed by glycerate 2-kinase: garK (TEH_05310), garK (TEH_11440).
  Acyl-[acyl-carrier protein] => Acyl phosphate. Acyl-[acyl-carrier protein] + Orthophosphate <=> Acyl phosphate + Acyl-carrier protein (R12240, EC 2.3.1.274). Catalysed by phosphate acyltransferase: plsX (TEH_22300).
